L-valine biosynthesis in Actinophytocola xinjiangensis

Class: Amino-acid biosynthesis. Proteins placed by automatic annotation (unreviewed entries).

Sub-pathway: L-valine from pyruvate
Step 1 of 4: acetolactate synthase (EC 2.2.1.6). Genes: BLA60_22360 (A0A7Z0WMV7), BLA60_22365 (A0A7Z1AY64)
  2 pyruvate + H(+) = (2S)-2-acetolactate + CO2 [RHEA:25249]
Step 2 of 4: ketol-acid reductoisomerase (NADP(+)) (EC 1.1.1.86); ketol-acid reductoisomerase [NAD(P)(+)] (EC 1.1.1.383). Genes: ilvC (BLA60_22355, A0A7Z0WJI1)
  (2R)-2,3-dihydroxy-3-methylbutanoate + NADP(+) = (2S)-2-acetolactate + NADPH + H(+) [RHEA:22068]
  (2R,3R)-2,3-dihydroxy-3-methylpentanoate + NADP(+) = (S)-2-ethyl-2-hydroxy-3-oxobutanoate + NADPH + H(+) [RHEA:13493]
Step 3 of 4: dihydroxy-acid dehydratase (EC 4.2.1.9). Genes: ilvD (BLA60_08265, A0A7Z0WNU6), ilvD (BLA60_22375, A0A7Z1AWH8)
  (2R,3R)-2,3-dihydroxy-3-methylpentanoate = (S)-3-methyl-2-oxopentanoate + H2O [RHEA:27694]
  (2R)-2,3-dihydroxy-3-methylbutanoate = 3-methyl-2-oxobutanoate + H2O [RHEA:24809]
Step 4 of 4: branched-chain-amino-acid transaminase (EC 2.6.1.42). Genes: BLA60_22010 (A0A7Z1AY43)
  L-leucine + 2-oxoglutarate = 4-methyl-2-oxopentanoate + L-glutamate [RHEA:18321]
  L-valine + 2-oxoglutarate = 3-methyl-2-oxobutanoate + L-glutamate [RHEA:24813]
  L-isoleucine + 2-oxoglutarate = (S)-3-methyl-2-oxopentanoate + L-glutamate [RHEA:24801]
Step 4 of 4: branched-chain-amino-acid transaminase (EC 2.6.1.42). Genes: ilvE (BLA60_02825, A0A7Z0WSJ2)
  L-valine + 2-oxoglutarate = 3-methyl-2-oxobutanoate + L-glutamate [RHEA:24813]
  L-leucine + 2-oxoglutarate = 4-methyl-2-oxopentanoate + L-glutamate [RHEA:18321]
  L-isoleucine + 2-oxoglutarate = (S)-3-methyl-2-oxopentanoate + L-glutamate [RHEA:24801]
Step 4 of 4: branched-chain-amino-acid transaminase (EC 2.6.1.42). Genes: BLA60_29360 (A0A7Z0WGZ8)
  L-valine + 2-oxoglutarate = 3-methyl-2-oxobutanoate + L-glutamate [RHEA:24813]
  L-isoleucine + 2-oxoglutarate = (S)-3-methyl-2-oxopentanoate + L-glutamate [RHEA:24801]
  L-leucine + 2-oxoglutarate = 4-methyl-2-oxopentanoate + L-glutamate [RHEA:18321]
